Organism: Variovorax gossypii. Proteins placed by automatic annotation (unreviewed entries).

Sub-pathway: 2-hydroxy-3-oxobutyl phosphate from D-ribulose 5-phosphate
Step 1 of 1: 3,4-dihydroxy-2-butanone-4-phosphate synthase (EC 4.1.99.12). Genes: ribB (EJP69_00250, A0A431TQ72)
  D-ribulose 5-phosphate = (2S)-2-hydroxy-3-oxobutyl phosphate + formate + H(+) [RHEA:18457]

Sub-pathway: 5-amino-6-(D-ribitylamino)uracil from GTP
Step 2 of 4: diaminohydroxyphosphoribosylaminopyrimidine deaminase (EC 3.5.4.26); 5-amino-6-(5-phosphoribosylamino)uracil reductase (EC 1.1.1.193). Genes: ribD (EJP69_00260, A0A431TQM9)
  2,5-diamino-6-hydroxy-4-(5-phosphoribosylamino)-pyrimidine + H2O + H(+) = 5-amino-6-(5-phospho-D-ribosylamino)uracil + NH4(+) [RHEA:21868]
  5-amino-6-(5-phospho-D-ribitylamino)uracil + NADP(+) = 5-amino-6-(5-phospho-D-ribosylamino)uracil + NADPH + H(+) [RHEA:17845]

Sub-pathway: riboflavin from 2-hydroxy-3-oxobutyl phosphate and 5-amino-6-(D-ribitylamino)uracil
Step 1 of 2: 6,7-dimethyl-8-ribityllumazine synthase (EC 2.5.1.78). Genes: ribH (EJP69_06655, A0A3S0H4A8), ribH (EJP69_00245, A0A3S0HGH6)
  (2S)-2-hydroxy-3-oxobutyl phosphate + 5-amino-6-(D-ribitylamino)uracil = 6,7-dimethyl-8-(1-D-ribityl)lumazine + phosphate + 2 H2O + H(+) [RHEA:26152]

Not placed at a step:
Other members. Genes: EJP69_01625 (A0A3S0HIK5)

Pathway: riboflavin biosynthesis (cofactor biosynthesis) in Variovorax gossypii.
